Urate degradation in Aspergillus tubingensis CBS 134.48

Class: Purine metabolism. Proteins placed by automatic annotation (unreviewed entries).

Sub-pathway: (S)-allantoin from urate
Step 1 of 3: factor independent urate hydroxylase (EC 1.7.3.3). Genes: ASPTUDRAFT_115927 (A0A1L9NB08), ASPTUDRAFT_51367 (A0A1L9NEK8)
  urate + O2 + H2O = 5-hydroxyisourate + H2O2 [RHEA:21368]
